felinine and 3-methyl-3-sulfanylbutan-1-ol biosynthesis

Organism: Zea mays Ms71
Source: MaizeGDB_E2P2_Ms71 E2P2 pathway table (computationally predicted pathway/genome database)

Identifier: PWY-8001
Pathway class: Sulfur-Containing Secondary Compound Biosynthesis
Evidence in the reference record: computational

Summary (from the reference record of this pathway):
The domestic cat (Felis catus) performs scent marking by spraying urine onto a vertical surface. Cat urine contains a large amount of the unusual amino acid felinine, which is detectable only in small felids such as the domestic cat, the bobcat (Lynx rufus), and the lynx (Lynx lynx). Felinine is uncommon in other species, including the large felids [PMID 13093671, 8590373]. Felinine is formed from S-(3-methylbutan-3-yl)-L-cysteinylglycine by the action of cauxin, a carboxylesterase expressed only in the kidney that is secreted from the kidney-proximal straight tubular cells into the urine. Cauxin is excreted in a species-, sex-, and age-dependent manner, and its urine concentration is particularly high in male cats. The urine of normal male cats contains about 0.5–1.0 mg/ml of protein, of which cauxin comprises ~90% [PMID 17045831]. Felinine itself is odorless, but it decomposes into the volatile mercaptan 3-methyl-3-sulfanylbutan-1-ol, which has a strong characteristic sulfur odor (Miyazaki et al. 2006a). Several related compounds are also detected in cat urine, including 3-methyl-3-sulfanylbutyl formate and 3-methyl-3-(methylsulfanyl)butan-1-ol [PMID 13093671, 6380542, 17052611]. 3-methyl-3-sulfanylbutan-1-ol, which is also present in cat feces, is a major male sex recognition pheromone in cats [PMID 29637491]. 3-methyl-3-sulfanylbutan-1-ol has also been reported from several fruits. It is present in Sauvignon blanc wines and passion fruit juice [PMID 10898639]. A series of 3-methyl-2-sulfanylbutan-1-ol alkanoates, with various chain lengths, was reproted from peel extract of fruits of wild-growing Citrus trifoliata (hardy orange) [PMID 17488024].

Reaction steps:
1. 3-(glutathion-S-yl)-(3-methyl)butanol + H2O => S-(3-methylbutan-3-yl)-L-cysteinylglycine + L-glutamate (EC 3.4.19.13; RXN-19732)
   enzyme: glutathione gamma-glutamate hydrolase, encoded by Zm00035ab083340, Zm00035ab349200
2. S-(3-methylbutan-3-yl)-L-cysteinylglycine + H2O => felinine + glycine (EC 3.4.13; RXN-19731)
   no enzyme is linked to this step in the database
3. felinine => 3-methyl-3-sulfanylbutan-1-ol + 2-aminoprop-2-enoate (RXN-19546)
   no enzyme is linked to this step in the database
4. 2-aminoprop-2-enoate => 2-iminopropanoate (RXN-15124; spontaneous)
5. 2-iminopropanoate + H2O => pyruvate + ammonium (EC 3.5.99.10; RXN-15127; spontaneous)
   enzyme: 2-iminobutanoate/2-iminopropanoate deaminase, encoded by Zm00035ab335990

Genes (3): Zm00035ab083340, Zm00035ab349200, Zm00035ab335990
